Organism: Persicimonas caeni YN101, genome GCF_007993775.1 (Myxococcota); 11 of 12 orthologous groups of one pathway present.

- MetL1, Aspartate kinase (COG0527; EC 2.7.2.4): FRD00_RS03895 (WP_141196412.1, 410 aa), FRD00_RS08455 (WP_141197252.1, 847 aa), FRD00_RS09895 (WP_141197521.1, 827 aa), FRD00_RS21635 (WP_141199712.1, 862 aa)
  L-aspartate + ATP = 4-phospho-L-aspartate + ADP
- Asd, Aspartate-semialdehyde dehydrogenase (COG0136; EC 1.2.1.11): FRD00_RS14770 (WP_141198433.1, 346 aa)
  L-aspartate 4-semialdehyde + phosphate + NADP(+) = 4-phospho-L-aspartate + NADPH + H(+)
- DapA, 4-hydroxy-tetrahydrodipicolinate synthase (COG0329; EC 4.3.3.7): FRD00_RS27095 (WP_141200721.1, 293 aa)
  L-aspartate 4-semialdehyde + pyruvate = (2S,4S)-4-hydroxy-2,3,4,5-tetrahydrodipicolinate + H2O + H(+)
- DapB, 4-hydroxy-tetrahydrodipicolinate reductase (COG0289; EC 1.17.1.8): FRD00_RS27090 (WP_141200720.1, 273 aa)
  (1) (S)-2,3,4,5-tetrahydrodipicolinate + NAD(+) + H2O = (2S,4S)-4-hydroxy-2,3,4,5-tetrahydrodipicolinate + NADH + H(+). (2) (S)-2,3,4,5-tetrahydrodipicolinate + NADP(+) + H2O = (2S,4S)-4-hydroxy-2,3,4,5-tetrahydrodipicolinate + NADPH + H(+)
- DapD, Tetrahydrodipicolinate N-succinyltransferase (COG2171; EC 2.3.1.117): FRD00_RS21485 (WP_141199686.1, 280 aa)
  (S)-2,3,4,5-tetrahydrodipicolinate + succinyl-CoA + H2O = (S)-2-succinylamino-6-oxoheptanedioate + CoA
- AbgB, N-acetyldiaminopimelate deacetylase (COG1473; EC 3.5.1.47): FRD00_RS13700 (WP_141198243.1, 406 aa), FRD00_RS14095 (WP_141198312.1, 424 aa), FRD00_RS23525 (WP_141200058.1, 389 aa)
  N-acetyl-(2S,6S)-2,6-diaminopimelate + H2O = (2S,6S)-2,6-diaminopimelate + acetate
- DapF, Diaminopimelate epimerase (COG0253; EC 5.1.1.7): FRD00_RS28855 (WP_222615339.1, 279 aa)
  (2S,6S)-2,6-diaminopimelate = meso-2,6-diaminopimelate
- LysA, Diaminopimelate decarboxylase (COG0019; EC 4.1.1.20): FRD00_RS10490 (WP_141197633.1, 394 aa), FRD00_RS21635 (WP_141199712.1, 862 aa)
  meso-2,6-diaminopimelate + H(+) = L-lysine + CO2
- ARO8, 2-aminoadipate aminotransferase (COG1167; EC 2.6.1.39): FRD00_RS22875 (WP_141199938.1, 489 aa)
  L-2-aminoadipate + 2-oxoglutarate = 2-oxoadipate + L-glutamate
- LysX, LysW-2-aminoadipate ligase (COG0189; EC 6.3.2.43): FRD00_RS04430 (WP_141196510.1, 291 aa), FRD00_RS07750 (WP_168210490.1, 313 aa), FRD00_RS14590 (WP_141198400.1, 295 aa)
  [amino-group carrier protein]-C-terminal-L-glutamate + L-2-aminoadipate + ATP = [amino-group carrier protein]-C-terminal-N-(1,4-dicarboxybutan-1-yl)-L-glutamine + ADP + phosphate + H(+)
- Lys2b, 2-aminoadipate reductase (COG3320; EC 1.2.1.31): FRD00_RS20210 (WP_141199445.1, 393 aa), FRD00_RS26765 (WP_141200657.1, 376 aa), FRD00_RS27140 (WP_168210982.1, 1604 aa)
  (1) (S)-2-amino-6-oxohexanoate + NADP(+) + H2O = L-2-aminoadipate + NADPH + 2 H(+). (2) (S)-2-amino-6-oxohexanoate + NAD(+) + H2O = L-2-aminoadipate + NADH + 2 H(+)
Not found in this genome: Saccharopine reductase (COG1748)

Pathway or system: Lysine biosynthesis.
